One subsystem of EMBL GEMs Niastella populi 208, a genome-scale metabolic model of Niastella populi 208: 11 reactions and 15 genes.
The model file names no subsystems; reactions are grouped by the subsystem or pathway that their identifiers have in BiGG, VMH, KEGG or MetaCyc, so a group may be only a fragment of its pathway.

1. 2-dehydro-3-deoxy-phosphogluconate aldolase, EC 4.1.2.55
   2-Dehydro-3-deoxy-D-gluconate 6-phosphate → Glyceraldehyde 3-phosphate + Pyruvate  (cytosol)
   Genes: WP_081169004.1

2. Transaldolase, EC 2.2.1.2
   Glyceraldehyde 3-phosphate + Sedoheptulose 7-phosphate ⇌ D-Erythrose 4-phosphate + D-Fructose 6-phosphate  (cytosol)
   Genes: WP_081158970.1

3. Sedoheptulose 1,7-bisphosphate D-glyceraldehyde-3-phosphate-lyase, EC 4.1.2.13
   Sedoheptulose 1,7-bisphosphate ⇌ Dihydroxyacetone phosphate + D-Erythrose 4-phosphate  (cytosol)
   Genes: WP_081164284.1

4. Transketolase, EC 2.2.1.1
   D-Erythrose 4-phosphate + D-Xylulose 5-phosphate ⇌ D-Fructose 6-phosphate + Glyceraldehyde 3-phosphate  (cytosol)
   Genes: (WP_081162023.1 and WP_081162026.1) or (WP_081166099.1 and WP_081171012.1)

5. Transketolase, EC 2.2.1.1
   Alpha-D-Ribose 5-phosphate + D-Xylulose 5-phosphate ⇌ Glyceraldehyde 3-phosphate + Sedoheptulose 7-phosphate  (cytosol)
   Genes: (WP_081162023.1 and WP_081162026.1) or (WP_081166099.1 and WP_081171012.1)

6. Phosphofructokinase (s7p), EC 2.7.1.11
   ATP + Sedoheptulose 7-phosphate → ADP + H+ + Sedoheptulose 1,7-bisphosphate  (cytosol)
   Genes: WP_081168966.1

7. Glucose 6-phosphate dehydrogenase, EC 1.1.1.49
   D-Glucose 6-phosphate + NADP+ ⇌ 6-phospho-D-glucono-1,5-lactone + H+ + NADPH  (cytosol)
   Genes: WP_081160395.1

8. 6-phosphogluconolactonase, EC 3.1.1.31
   6-phospho-D-glucono-1,5-lactone + H2O → 6-Phospho-D-gluconate + H+  (cytosol)
   Genes: WP_081158905.1 or WP_081160398.1

9. Phosphogluconate dehydrogenase, EC 1.1.1.44
   6-Phospho-D-gluconate + NADP+ → CO2 + NADPH + D-Ribulose 5-phosphate  (cytosol)
   Genes: WP_081160392.1

10. Ribulose 5-phosphate 3-epimerase, EC 5.1.3.1
   D-Ribulose 5-phosphate ⇌ D-Xylulose 5-phosphate  (cytosol)
   Genes: WP_081163459.1

11. Ribose-5-phosphate isomerase, EC 5.3.1.6
   Alpha-D-Ribose 5-phosphate ⇌ D-Ribulose 5-phosphate  (cytosol)
   Genes: WP_081160089.1 or WP_081169023.1

Genes: WP_081169004.1, WP_081164284.1, WP_081160395.1, WP_081160392.1, WP_081168966.1, WP_081158905.1, WP_081160398.1, WP_081163459.1, WP_081160089.1, WP_081169023.1, WP_081158970.1, WP_081162023.1, WP_081162026.1, WP_081166099.1, WP_081171012.1

Subsystem: Pentose phosphate pathway